Riboflavin biosynthesis in Catenulispora acidiphila DSM 44928

Class: Cofactor biosynthesis. Proteins placed by automatic annotation (unreviewed entries).

Sub-pathway: 2-hydroxy-3-oxobutyl phosphate from D-ribulose 5-phosphate
Step 1 of 1: 3,4-dihydroxy-2-butanone-4-phosphate synthase (EC 4.1.99.12); GTP cyclohydrolase II (EC 3.5.4.25). Genes: ribBA (Caci_3108, C7Q4P8)
  D-ribulose 5-phosphate = (2S)-2-hydroxy-3-oxobutyl phosphate + formate + H(+) [RHEA:18457]
  GTP + 4 H2O = 2,5-diamino-6-hydroxy-4-(5-phosphoribosylamino)-pyrimidine + formate + 2 phosphate + 3 H(+) [RHEA:23704]

Sub-pathway: 5-amino-6-(D-ribitylamino)uracil from GTP
Step 1 of 4: GTP cyclohydrolase II (EC 3.5.4.25). Genes: ribA (Caci_1820, C7QD31), ribA (Caci_3851, C7QDF5)
  GTP + 4 H2O = 2,5-diamino-6-hydroxy-4-(5-phosphoribosylamino)-pyrimidine + formate + 2 phosphate + 3 H(+) [RHEA:23704]

Sub-pathway: riboflavin from 2-hydroxy-3-oxobutyl phosphate and 5-amino-6-(D-ribitylamino)uracil
Step 1 of 2: 6,7-dimethyl-8-ribityllumazine synthase (EC 2.5.1.78). Genes: ribH (Caci_3109, C7Q4P9)
  (2S)-2-hydroxy-3-oxobutyl phosphate + 5-amino-6-(D-ribitylamino)uracil = 6,7-dimethyl-8-(1-D-ribityl)lumazine + phosphate + 2 H2O + H(+) [RHEA:26152]
